L-tyrosine biosynthesis III

Organism: Spirodela polyrhiza
Source: SpirodelaCyc enzyme list, placed on PMN pathways by enzyme name (computationally predicted pathway/genome database)

Identifier: PWY-6120
Pathway class: L-tyrosine Biosynthesis
Expected taxonomic range: Embryophyta; Fungi; Bacteria
References: PMID 12354106, 4206476, 4379953, 15171683, 2590341

Summary (from the reference record of this pathway):
General Background The three aromatic amino acids, L-tryptophan, L-tyrosine, and L-phenylalanine, derived from the common precursor chorismate, are constituents of proteins, and precursors of many plant secondary metabolites. Two steps are required for conversion of prephenate to L-tyrosine: a dehydrogenation/decarboxylation and a transamination. Two possible routes for this conversion are known. In the route described in tyrosine biosynthesis I the decarboxylation occurs first, resulting in the intermediate 4-hydroxyphenylpyruvate, followed by a transamination to L-tyrosine. In the second route, described here, transamination occurs first, resulting in formation of L-arogenate, which is subsequently decarboxylated to L-tyrosine. While the first route has been confirmed in many microorganisms, including E.coli and yeast, some other bacteria, including cyanobacteria, as well as many plants, employ the arogenate route [PMID 4206476, 3298985]. The two routes have been reported to co-exist in many microorganisms. In addition, the 4-hydroxyphenylpyruvate route cannot be completely ruled out for plants based on these facts: 1) early studies detected prephenate dehydrogenase activity in mung bean shoots [PMID 4379953]. 2) the Arabidopsis arogenate dehydrogenase TyrAAT2 presents a weak prephenate dehydrogenase activity [PMID 12354106], even though the high Km for prephenate and low specific activity of prephenate dehydrogenase reaction indicates the reaction is unlikely physiologically significant. Two types of arogenate dehydrogenase are known, that utilze either NADP+ or NAD+. These two types are described by the pathways tyrosine biosynthesis II and tyrosine biosynthesis III, respectively. About This Pathway The two key reactions in this pathway are catalyzed by the enzymes prephenate aminotransferase and arogenate dehydrogenase, respectively. Arogenate is the branch-point and the immediate precursor for the synthesis of both tyrosine and phenylalanine. Arogenate dehydrogenase is the key enzyme channeling arogenate towards tyrosine synthesis. Its activity is strongly feedback inhibited by tyrosine. The Arabidopsis arogenate dehydrogenase [PMID 12354106], as well as the enzyme from the cyanobacterium Synechocystis sp. PCC 6803 [PMID 15171683], are strictly NADP-dependent (see tyrosine biosynthesis II). The enzymes from maize and the actinobacterium Actinoplanes missouriensis [PMID 2590341] are strictly NAD-dependent.

Steps:
1. chorismate => prephenate (EC 5.4.99.5; CHORISMATEMUT-RXN)
   enzyme: chorismate mutase, encoded by SPIPO5G0011200, SPIPO2G0092500, SPIPO3G0106000
2. prephenate + L-aspartate <=> L-arogenate + oxaloacetate (EC 2.6.1.78; PREPHENATE-ASP-TRANSAMINE-RXN)
   no enzyme is linked to this step in the database
3. prephenate + L-glutamate <=> L-arogenate + 2-oxoglutarate (EC 2.6.1.79; PREPHENATE-TRANSAMINE-RXN)
   no enzyme is linked to this step in the database
   follows step 1
4. L-arogenate + NAD+ => L-tyrosine + CO2 + NADH (EC 1.3.1.43; CYCLOHEXADIENYL-DEHYDROGENASE-RXN)
   enzyme: arogenate dehydrogenase, encoded by SPIPO23G0042500, SPIPO31G0011100
   follows step 2

Genes (5): SPIPO5G0011200, SPIPO2G0092500, SPIPO3G0106000, SPIPO23G0042500, SPIPO31G0011100
